Reactions with no subsystem in Lachnospiraceae nov ERR1204046
Subsystem of AGORA2 Lachnospiraceae nov ERR1204046, a genome-scale metabolic model of Lachnospiraceae nov ERR1204046, version 2.01. It holds 1 reaction.

1. bio1
   0.0030965 10-Formyltetrahydrofolate + 0.0030965 2-Demethylmenaquinone 8 + 0.0030965 5-Methyltetrahydrofolate + 0.0030965 acyl carrier protein + 0.025011 Peptidoglycan polymer (n subunits) + 0.0030965 Adenosylcobalamin + 0.42793 L-alanine + 0.0030965 S-Adenosyl-L-methionine + 0.2467 L-arginine + 0.20083 L-asparagine + 0.20083 L-aspartate + 40.1102 ATP + 0.0030965 calcium(2+) + 0.0030965 Chloride + 0.010648 cardiolipin (tetraoctadecanoyl, n-C18:0) + 0.010648 cardiolipin (14-methyl-hexadecanoyl, anteiso-C17) + 0.010648 cardiolipin (15-methyl-hexadecanoyl, iso-C17) + 0.0030965 CoA + 0.0030965 Co2+ + 0.084104 CTP + 0.0030965 Cu2+ + 0.076147 L-cysteine + 0.016722 dATP + 0.01532 dCTP + 0.01532 dGTP + DNA replication + 0.016722 dTTP + 0.0030965 FAD + 0.0030965 Fe2+ + 0.0030965 Fe3+ + 0.21909 L-glutamine + 0.21909 L-glutamate + 0.50987 Glycine + 0.001806 glycerol teichoic acid (n=45), linked, unsubstituted + 0.001806 glycerol teichoic acid (n=45), linked, D-ala substituted + 0.001806 glycerol teichoic acid (n=45), linked, glucose substituted + 0.0030965 Reduced glutathione + 0.13541 GTP + 35.5403 H2O + 0.079264 L-histidine + 0.2418 L-isoleucine + 0.0030965 potassium + 0.37539 L-leucine + 0.28544 L-lysine + 0.1278 L-methionine + 0.0030965 magnesium + 0.0030965 Mn2+ + 0.0030965 Menaquinone 8 + 0.0030965 NAD+ + 0.0030965 NADP+ + 0.010648 phosphatidylethanolamine (dioctadecanoyl, n-C18:0) + 0.010648 Phosphatidylethanolamine (14-methyl-hexadecanoyl, anteiso-C17) + 0.010648 Phosphatidylethanolamine (15-methyl-hexadecanoyl, iso-C17) + 0.010648 Phosphatidylglycerol (dioctadecanoyl, n-C18:0) + 0.010648 Phosphatidylglycerol (14-methyl-hexadecanoyl, anteiso-C17) + 0.010648 Phosphatidylglycerol (15-methyl-hexadecanoyl, iso-C17) + 0.15452 L-phenylalanine + 0.0030965 Protoheme + 0.18435 L-proline + Protein biosynthesis + 0.0030965 Putrescine + 0.0030965 Pyridoxal 5-phosphate + 0.0030965 Ubiquinone-8 + 0.0030965 Riboflavin + RNA transcription + 0.17946 L-serine + 0.0030965 Siroheme + 0.0030965 sulfate + 0.0030965 Spermidine + 0.001885 minor teichoic acid (acetylgalactosamine glucose phosphate, n=30) + 0.0030965 5,6,7,8-Tetrahydrofolate + 0.0030965 Thiamine diphosphate + 0.21107 L-threonine + 0.047202 L-tryptophan + 0.12068 L-tyrosine + 0.025011 Undecaprenyl diphosphate + 0.090832 UTP + 0.35223 L-valine + 0.0030965 Zinc → 0.025011 Peptidoglycan polymer (n-1 subunits) + 40 ADP + 0.0030965 apoprotein + Produced biomass + 0.0030965 Cobinamide + 0.0030965 5,6-Dimethylbenzimidazole + 40 H+ + 39.9969 phosphate + 0.4846 Diphosphate  (cytoplasm)